Organism: endosymbiont of Escarpia spicata. Proteins placed by automatic annotation (unreviewed entries).

Sub-pathway: menaquinol from 1,4-dihydroxy-2-naphthoate
Step 1 of 2: 1,4-dihydroxy-2-naphthoate polyprenyltransferase (EC 2.5.1.74). Genes: menA (DIZ78_13710, A0A370DF79)
  an all-trans-polyprenyl diphosphate + 1,4-dihydroxy-2-naphthoate + H(+) = a 2-demethylmenaquinol + CO2 + diphosphate [RHEA:26478]
Step 2 of 2: demethylmenaquinone methyltransferase (EC 2.1.1.163); 2-methoxy-6-polyprenyl-1,4-benzoquinol methylase (EC 2.1.1.201). Genes: ubiE (DIZ78_15290, A0A370DEL0)
  a 2-demethylmenaquinol + S-adenosyl-L-methionine = a menaquinol + S-adenosyl-L-homocysteine + H(+) [RHEA:42640]
  a 2-methoxy-6-(all-trans-polyprenyl)benzene-1,4-diol + S-adenosyl-L-methionine = a 5-methoxy-2-methyl-3-(all-trans-polyprenyl)benzene-1,4-diol + S-adenosyl-L-homocysteine + H(+) [RHEA:28286]

Not placed at a step:
Member: 2-succinyl-5-enolpyruvyl-6-hydroxy-3-cyclohexene-1-carboxylic-acid synthase (EC 2.2.1.9). Genes: menD (DIZ78_13725, A0A370DFB6)
  isochorismate + 2-oxoglutarate + H(+) = 5-enolpyruvoyl-6-hydroxy-2-succinyl-cyclohex-3-ene-1-carboxylate + CO2 [RHEA:25593]
Member: 1,4-dihydroxy-2-naphthoyl-CoA synthase (EC 4.1.3.36). Genes: menB (DIZ78_13715, A0A370DG92)
  2-succinylbenzoyl-CoA + H(+) = 1,4-dihydroxy-2-naphthoyl-CoA + H2O [RHEA:26562]

Pathway: menaquinone biosynthesis (quinol/quinone metabolism) in endosymbiont of Escarpia spicata.
